Phenylacetate degradation in Micromonospora auratinigra

Class: Aromatic compound metabolism. Proteins placed by automatic annotation (unreviewed entries).

Member: phenylacetate--CoA ligase (EC 6.2.1.30). Genes: GA0070611_1927 (A0A1A8ZEM2)
  2-phenylacetate + ATP + CoA = phenylacetyl-CoA + AMP + diphosphate [RHEA:20956]
